Organism: Sphingobium psychrophilum. Proteins placed by automatic annotation (unreviewed entries).

Sub-pathway: (S)-allantoin from urate
Step 3 of 3: 2-oxo-4-hydroxy-4-carboxy-5-ureidoimidazoline decarboxylase (EC 4.1.1.97). Genes: uraD (HHL08_04810, A0A7X9WTA6)
  5-hydroxy-2-oxo-4-ureido-2,5-dihydro-1H-imidazole-5-carboxylate + H(+) = (S)-allantoin + CO2 [RHEA:26301]

Pathway: urate degradation (purine metabolism) in Sphingobium psychrophilum.
